Thiamine metabolism - Massilia litorea
KEGG pathway mlir00730
Organism: Massilia litorea (Prokaryotes > Bacteria > Betaproteobacteria > Massilia)
The steps and any description are KEGG's general ones. This genome's genes are matched to them by orthology.
Class: Metabolism > Metabolism of cofactors and vitamins

Reactions:
- 4-Amino-2-methyl-5-(phosphooxymethyl)pyrimidine => 4-Amino-5-hydroxymethyl-2-methylpyrimidine diphosphate. ATP + 4-Amino-2-methyl-5-(phosphooxymethyl)pyrimidine <=> ADP + 4-Amino-5-hydroxymethyl-2-methylpyrimidine diphosphate (R04509, EC 2.7.4.7). Catalysed by hydroxymethylpyrimidine/phosphomethylpyrimidine kinase: LPB04_09060.
- Thiamin monophosphate => Thiamin diphosphate. ATP + Thiamin monophosphate <=> ADP + Thiamin diphosphate (R00617, EC 2.7.4.16). Catalysed by thiamine-monophosphate kinase: thiL (LPB04_08300).
- Thiamin monophosphate => Thiamine. Thiamin monophosphate + H2O <=> Thiamine + Orthophosphate (R02135, EC 3.1.3.1, 3.1.3.100). Catalysed by alkaline phosphatase: LPB04_08880, LPB04_08885; ribosome biogenesis GTPase / thiamine phosphate phosphatase: rsgA (LPB04_21860).
- 4-Amino-5-hydroxymethyl-2-methylpyrimidine => 4-Amino-2-methyl-5-(phosphooxymethyl)pyrimidine. ATP + 4-Amino-5-hydroxymethyl-2-methylpyrimidine <=> ADP + 4-Amino-2-methyl-5-(phosphooxymethyl)pyrimidine (R03471, EC 2.7.1.49). Catalysed by hydroxymethylpyrimidine/phosphomethylpyrimidine kinase: LPB04_09060.
- Thiamin diphosphate => Thiamin monophosphate. Thiamin diphosphate + H2O <=> Thiamin monophosphate + Orthophosphate (R00615, EC 3.6.1.-). Catalysed by ribosome biogenesis GTPase / thiamine phosphate phosphatase: rsgA.
- Thiamin diphosphate => Thiamin triphosphate. Thiamin diphosphate + ADP <=> Thiamin triphosphate + AMP (R11319, EC 2.7.4.3). Catalysed by adenylate kinase: adk (LPB04_22290).
- D-Glyceraldehyde 3-phosphate + Pyruvate => 1-Deoxy-D-xylulose 5-phosphate. Pyruvate + D-Glyceraldehyde 3-phosphate <=> 1-Deoxy-D-xylulose 5-phosphate + CO2 (R05636, EC 2.2.1.7). Catalysed by 1-deoxy-D-xylulose-5-phosphate synthase: dxs (LPB04_01735), dxs (LPB04_14415).
- [Enzyme]-cysteine + L-Cysteine => [Enzyme]-S-sulfanylcysteine. [Enzyme]-cysteine + L-Cysteine <=> [Enzyme]-S-sulfanylcysteine + L-Alanine (R07460, EC 2.8.1.7). Catalysed by cysteine desulfurase: LPB04_07455, LPB04_12990.
